Organism: Nitratireductor mangrovi. Proteins placed by automatic annotation (unreviewed entries).

Sub-pathway: 5-phospho-alpha-D-ribose 1-diphosphate from D-ribose 5-phosphate (route I)
Step 1 of 1: ribose-phosphate diphosphokinase (EC 2.7.6.1). Genes: prs (FQ775_17610, A0A5B8L2A2)
  D-ribose 5-phosphate + ATP = 5-phospho-alpha-D-ribose 1-diphosphate + AMP + H(+) [RHEA:15609]

Sub-pathway: 5-phospho-alpha-D-ribose 1-diphosphate from D-ribose 5-phosphate (route II)
Step 3 of 3: ribose 1,5-bisphosphate phosphokinase (EC 2.7.4.23). Genes: phnN (FQ775_18570, A0A5B8L2L9)
  alpha-D-ribose 1,5-bisphosphate + ATP = 5-phospho-alpha-D-ribose 1-diphosphate + ADP [RHEA:20109]

Not placed at a step:
Member: phosphopentomutase (EC 5.4.2.7). Genes: deoB (FQ775_13160, A0A5B8L0L1)
  2-deoxy-alpha-D-ribose 1-phosphate = 2-deoxy-D-ribose 5-phosphate [RHEA:27658]
  alpha-D-ribose 1-phosphate = D-ribose 5-phosphate [RHEA:18793]

Pathway: 5-phospho-alpha-D-ribose 1-diphosphate biosynthesis (metabolic intermediate biosynthesis) in Nitratireductor mangrovi.
